Glycolysis in Vibrio vulnificus

Class: Carbohydrate degradation. Proteins placed by automatic annotation (unreviewed entries).

Sub-pathway: D-glyceraldehyde 3-phosphate and glycerone phosphate from D-glucose
Step 2 of 4: glucose-6-phosphate isomerase (EC 5.3.1.9). Genes: pgi (F1ARZ4)
  alpha-D-glucose 6-phosphate = beta-D-fructose 6-phosphate [RHEA:11816]
